# Pyridoxal phosphate phosphatase (CG5567, Phos5567, UniProt Q9VVL5)

Organism: Drosophila melanogaster
EC: 3.1.3.1; 3.1.3.16
Copies in the complex: 2

## Reactions catalysed
Pyridoxamine + Phosphoric acid <= Pyridoxamine 5'-phosphate + Water
Pyridoxal 5'-phosphate + Water => Pyridoxal + Phosphoric acid
Pyridoxine 5'-phosphate + Water => Pyridoxine + Phosphoric acid